DTTP biosynthesis in Streptomyces tateyamensis

Class: Pyrimidine metabolism. Proteins placed by automatic annotation (unreviewed entries).

Member: thymidylate synthase (FAD) (EC 2.1.1.148). Genes: thyX (C7C46_10880, A0A2V4NDT0)
  dUMP + (6R)-5,10-methylene-5,6,7,8-tetrahydrofolate + NADPH + H(+) = dTMP + (6S)-5,6,7,8-tetrahydrofolate + NADP(+) [RHEA:29043]
